Regulon: Sme2.5_00225.1_g00014.1 targets
Species: Solanum melongena
Database: PlantRegMap
Method: promoter scan with the factor's binding motif, no further support

Genes with the motif in their promoter (389):
Sme2.5_02152.1_g00002.1, Sme2.5_01421.1_g00006.1, Sme2.5_06300.1_g00001.1, Sme2.5_05412.1_g00005.1, Sme2.5_00696.1_g00008.1, Sme2.5_02152.1_g00003.1, Sme2.5_08688.1_g00003.1, Sme2.5_04192.1_g00002.1, Sme2.5_03026.1_g00004.1, Sme2.5_02831.1_g00003.1, Sme2.5_00623.1_g00002.1, Sme2.5_03938.1_g00012.1, Sme2.5_05043.1_g00004.1, Sme2.5_01817.1_g00016.1, Sme2.5_03741.1_g00002.1, Sme2.5_02195.1_g00004.1, Sme2.5_00527.1_g00008.1, Sme2.5_00334.1_g00010.1, Sme2.5_00180.1_g00003.1, Sme2.5_01746.1_g00005.1, Sme2.5_06316.1_g00001.1, Sme2.5_00197.1_g00014.1, Sme2.5_05625.1_g00003.1, Sme2.5_04928.1_g00004.1, Sme2.5_01298.1_g00012.1,
Sme2.5_01016.1_g00009.1, Sme2.5_03962.1_g00005.1, Sme2.5_01610.1_g00007.1, Sme2.5_22691.1_g00003.1, Sme2.5_09637.1_g00002.1, Sme2.5_09454.1_g00002.1, Sme2.5_00971.1_g00020.1, Sme2.5_25605.1_g00001.1, Sme2.5_09531.1_g00002.1, Sme2.5_00648.1_g00011.1, Sme2.5_01536.1_g00004.1, Sme2.5_06652.1_g00001.1, Sme2.5_24187.1_g00001.1, Sme2.5_03594.1_g00003.1, Sme2.5_04063.1_g00001.1, Sme2.5_01514.1_g00003.1, Sme2.5_08895.1_g00001.1, Sme2.5_01761.1_g00006.1, Sme2.5_14895.1_g00001.1, Sme2.5_02638.1_g00001.1, Sme2.5_02382.1_g00003.1, Sme2.5_15836.1_g00001.1, Sme2.5_03992.1_g00001.1, Sme2.5_00353.1_g00012.1, Sme2.5_14005.1_g00003.1,
Sme2.5_03800.1_g00004.1, Sme2.5_00045.1_g00008.1, Sme2.5_02730.1_g00007.1, Sme2.5_00074.1_g00002.1, Sme2.5_07367.1_g00001.1, Sme2.5_00829.1_g00007.1, Sme2.5_05723.1_g00004.1, Sme2.5_01918.1_g00005.1, Sme2.5_01352.1_g00009.1, Sme2.5_02550.1_g00002.1, Sme2.5_00894.1_g00007.1, Sme2.5_03713.1_g00003.1, Sme2.5_00288.1_g00015.1, Sme2.5_00199.1_g00001.1, Sme2.5_01549.1_g00003.1, Sme2.5_00113.1_g00020.1, Sme2.5_02794.1_g00003.1, Sme2.5_01521.1_g00008.1, Sme2.5_01069.1_g00002.1, Sme2.5_02169.1_g00008.1, Sme2.5_03594.1_g00002.1, Sme2.5_06183.1_g00001.1, Sme2.5_20697.1_g00002.1, Sme2.5_07843.1_g00001.1, Sme2.5_00218.1_g00003.1,
Sme2.5_02542.1_g00003.1, Sme2.5_03460.1_g00002.1, Sme2.5_05435.1_g00004.1, Sme2.5_00971.1_g00015.1, Sme2.5_05685.1_g00001.1, Sme2.5_03064.1_g00002.1, Sme2.5_02060.1_g00004.1, Sme2.5_04532.1_g00003.1, Sme2.5_01407.1_g00001.1, Sme2.5_00835.1_g00013.1, Sme2.5_04425.1_g00001.1, Sme2.5_09732.1_g00002.1, Sme2.5_03412.1_g00007.1, Sme2.5_03678.1_g00009.1, Sme2.5_04095.1_g00004.1, Sme2.5_02767.1_g00002.1, Sme2.5_02733.1_g00001.1, Sme2.5_08676.1_g00003.1, Sme2.5_02791.1_g00005.1, Sme2.5_01928.1_g00003.1, Sme2.5_01692.1_g00005.1, Sme2.5_00575.1_g00011.1, Sme2.5_23354.1_g00001.1, Sme2.5_01899.1_g00002.1, Sme2.5_01165.1_g00008.1,
Sme2.5_14210.1_g00002.1, Sme2.5_25781.1_g00001.1, Sme2.5_09222.1_g00006.1, Sme2.5_02301.1_g00007.1, Sme2.5_30975.1_g00001.1, Sme2.5_01597.1_g00002.1, Sme2.5_02574.1_g00005.1, Sme2.5_03800.1_g00005.1, Sme2.5_01032.1_g00003.1, Sme2.5_00333.1_g00005.1, Sme2.5_04690.1_g00001.1, Sme2.5_07102.1_g00005.1, Sme2.5_00411.1_g00001.1, Sme2.5_00873.1_g00009.1, Sme2.5_00112.1_g00023.1, Sme2.5_05281.1_g00005.1, Sme2.5_00102.1_g00021.1, Sme2.5_01245.1_g00010.1, Sme2.5_09332.1_g00002.1, Sme2.5_00304.1_g00005.1, Sme2.5_14507.1_g00002.1, Sme2.5_01431.1_g00004.1, Sme2.5_09645.1_g00001.1, Sme2.5_15728.1_g00001.1, Sme2.5_01759.1_g00006.1,
Sme2.5_00028.1_g00002.1, Sme2.5_06837.1_g00003.1, Sme2.5_00855.1_g00008.1, Sme2.5_01549.1_g00004.1, Sme2.5_03141.1_g00013.1, Sme2.5_02279.1_g00007.1, Sme2.5_17137.1_g00001.1, Sme2.5_02059.1_g00005.1, Sme2.5_06038.1_g00004.1, Sme2.5_00030.1_g00001.1, Sme2.5_04974.1_g00007.1, Sme2.5_04655.1_g00001.1, Sme2.5_00446.1_g00025.1, Sme2.5_07693.1_g00003.1, Sme2.5_26046.1_g00001.1, Sme2.5_00645.1_g00004.1, Sme2.5_11800.1_g00002.1, Sme2.5_00469.1_g00015.1, Sme2.5_07868.1_g00002.1, Sme2.5_01657.1_g00003.1, Sme2.5_04985.1_g00004.1, Sme2.5_04541.1_g00012.1, Sme2.5_10795.1_g00001.1, Sme2.5_14075.1_g00002.1, Sme2.5_27944.1_g00001.1,
Sme2.5_00006.1_g00027.1, Sme2.5_01954.1_g00007.1, Sme2.5_13969.1_g00002.1, Sme2.5_00622.1_g00019.1, Sme2.5_03803.1_g00002.1, Sme2.5_08481.1_g00002.1, Sme2.5_00179.1_g00004.1, Sme2.5_02712.1_g00005.1, Sme2.5_00255.1_g00012.1, Sme2.5_00207.1_g00002.1, Sme2.5_21643.1_g00001.1, Sme2.5_00859.1_g00006.1, Sme2.5_02679.1_g00005.1, Sme2.5_05499.1_g00002.1, Sme2.5_03585.1_g00004.1, Sme2.5_07072.1_g00002.1, Sme2.5_02534.1_g00006.1, Sme2.5_01205.1_g00012.1, Sme2.5_05390.1_g00001.1, Sme2.5_01907.1_g00014.1, Sme2.5_17137.1_g00002.1, Sme2.5_01899.1_g00001.1, Sme2.5_01165.1_g00009.1, Sme2.5_00884.1_g00011.1, Sme2.5_27491.1_g00001.1,
Sme2.5_19419.1_g00001.1, Sme2.5_01397.1_g00005.1, Sme2.5_30008.1_g00001.1, Sme2.5_02441.1_g00004.1, Sme2.5_09704.1_g00001.1, Sme2.5_01211.1_g00010.1, Sme2.5_08518.1_g00004.1, Sme2.5_00648.1_g00012.1, Sme2.5_00010.1_g00030.1, Sme2.5_01803.1_g00008.1, Sme2.5_02446.1_g00004.1, Sme2.5_01635.1_g00002.1, Sme2.5_16386.1_g00002.1, Sme2.5_01521.1_g00017.1, Sme2.5_03852.1_g00001.1, Sme2.5_00717.1_g00008.1, Sme2.5_01681.1_g00001.1, Sme2.5_00389.1_g00019.1, Sme2.5_06829.1_g00001.1, Sme2.5_03200.1_g00005.1, Sme2.5_10188.1_g00002.1, Sme2.5_00694.1_g00002.1, Sme2.5_02103.1_g00001.1, Sme2.5_01879.1_g00007.1, Sme2.5_02544.1_g00002.1,
Sme2.5_07923.1_g00002.1, Sme2.5_01377.1_g00005.1, Sme2.5_00198.1_g00013.1, Sme2.5_00244.1_g00018.1, Sme2.5_01824.1_g00010.1, Sme2.5_00752.1_g00004.1, Sme2.5_00717.1_g00003.1, Sme2.5_08638.1_g00001.1, Sme2.5_14663.1_g00001.1, Sme2.5_06912.1_g00001.1, Sme2.5_00971.1_g00016.1, Sme2.5_08413.1_g00001.1, Sme2.5_00263.1_g00011.1, Sme2.5_06900.1_g00002.1, Sme2.5_04451.1_g00002.1, Sme2.5_01643.1_g00005.1, Sme2.5_23335.1_g00002.1, Sme2.5_03885.1_g00002.1, Sme2.5_01968.1_g00002.1, Sme2.5_02046.1_g00011.1, Sme2.5_00855.1_g00007.1, Sme2.5_02794.1_g00001.1, Sme2.5_14989.1_g00002.1, Sme2.5_10712.1_g00003.1, Sme2.5_00453.1_g00001.1,
Sme2.5_03630.1_g00001.1, Sme2.5_02112.1_g00002.1, Sme2.5_10795.1_g00002.1, Sme2.5_08160.1_g00002.1, Sme2.5_06009.1_g00001.1, Sme2.5_23776.1_g00001.1, Sme2.5_00017.1_g00017.1, Sme2.5_08638.1_g00002.1, Sme2.5_08509.1_g00002.1, Sme2.5_05616.1_g00001.1, Sme2.5_02119.1_g00010.1, Sme2.5_05729.1_g00001.1, Sme2.5_07654.1_g00002.1, Sme2.5_03485.1_g00004.1, Sme2.5_00229.1_g00013.1, Sme2.5_02719.1_g00002.1, Sme2.5_03152.1_g00003.1, Sme2.5_19539.1_g00002.1, Sme2.5_03420.1_g00008.1, Sme2.5_01166.1_g00005.1, Sme2.5_05355.1_g00005.1, Sme2.5_06098.1_g00005.1, Sme2.5_03385.1_g00001.1, Sme2.5_03573.1_g00001.1, Sme2.5_00435.1_g00003.1,
Sme2.5_00040.1_g00020.1, Sme2.5_00694.1_g00011.1, Sme2.5_05201.1_g00001.1, Sme2.5_01863.1_g00004.1, Sme2.5_03074.1_g00005.1, Sme2.5_02712.1_g00003.1, Sme2.5_09306.1_g00002.1, Sme2.5_00835.1_g00014.1, Sme2.5_01174.1_g00005.1, Sme2.5_02630.1_g00006.1, Sme2.5_05551.1_g00004.1, Sme2.5_06589.1_g00009.1, Sme2.5_01421.1_g00007.1, Sme2.5_00064.1_g00017.1, Sme2.5_04550.1_g00001.1, Sme2.5_15874.1_g00001.1, Sme2.5_27372.1_g00001.1, Sme2.5_01208.1_g00002.1, Sme2.5_01276.1_g00004.1, Sme2.5_11046.1_g00003.1, Sme2.5_02980.1_g00003.1, Sme2.5_03206.1_g00004.1, Sme2.5_00820.1_g00002.1, Sme2.5_12717.1_g00001.1, Sme2.5_04912.1_g00007.1,
Sme2.5_04215.1_g00001.1, Sme2.5_00494.1_g00005.1, Sme2.5_08224.1_g00002.1, Sme2.5_19627.1_g00002.1, Sme2.5_00962.1_g00005.1, Sme2.5_01510.1_g00008.1, Sme2.5_12819.1_g00004.1, Sme2.5_02335.1_g00001.1, Sme2.5_12772.1_g00002.1, Sme2.5_00007.1_g00007.1, Sme2.5_03088.1_g00011.1, Sme2.5_01173.1_g00012.1, Sme2.5_00056.1_g00016.1, Sme2.5_00049.1_g00026.1, Sme2.5_00010.1_g00031.1, Sme2.5_07370.1_g00002.1, Sme2.5_22453.1_g00001.1, Sme2.5_00603.1_g00014.1, Sme2.5_16712.1_g00001.1, Sme2.5_00216.1_g00006.1, Sme2.5_02220.1_g00002.1, Sme2.5_06780.1_g00003.1, Sme2.5_02320.1_g00007.1, Sme2.5_03482.1_g00005.1, Sme2.5_02520.1_g00007.1,
Sme2.5_08152.1_g00003.1, Sme2.5_03092.1_g00007.1, Sme2.5_00979.1_g00009.1, Sme2.5_09041.1_g00003.1, Sme2.5_06089.1_g00003.1, Sme2.5_02905.1_g00004.1, Sme2.5_05822.1_g00003.1, Sme2.5_02125.1_g00006.1, Sme2.5_03938.1_g00007.1, Sme2.5_03215.1_g00003.1, Sme2.5_04279.1_g00002.1, Sme2.5_00740.1_g00009.1, Sme2.5_03313.1_g00002.1, Sme2.5_12234.1_g00001.1, Sme2.5_06233.1_g00002.1, Sme2.5_10514.1_g00001.1, Sme2.5_02224.1_g00004.1, Sme2.5_12157.1_g00002.1, Sme2.5_07083.1_g00001.1, Sme2.5_11667.1_g00002.1, Sme2.5_07463.1_g00001.1, Sme2.5_00255.1_g00003.1, Sme2.5_02534.1_g00002.1, Sme2.5_25846.1_g00001.1, Sme2.5_09907.1_g00003.1,
Sme2.5_00218.1_g00001.1, Sme2.5_02536.1_g00013.1, Sme2.5_02981.1_g00004.1, Sme2.5_01910.1_g00002.1, Sme2.5_00001.1_g00054.1, Sme2.5_21458.1_g00002.1, Sme2.5_00531.1_g00017.1, Sme2.5_03467.1_g00001.1, Sme2.5_02086.1_g00002.1, Sme2.5_06564.1_g00009.1, Sme2.5_02139.1_g00009.1, Sme2.5_01599.1_g00008.1, Sme2.5_00009.1_g00044.1, Sme2.5_00174.1_g00004.1, Sme2.5_02305.1_g00007.1, Sme2.5_13809.1_g00001.1, Sme2.5_01520.1_g00004.1, Sme2.5_00046.1_g00002.1, Sme2.5_00118.1_g00029.1, Sme2.5_04916.1_g00003.1, Sme2.5_03714.1_g00002.1, Sme2.5_15609.1_g00001.1, Sme2.5_14118.1_g00001.1, Sme2.5_03963.1_g00007.1, Sme2.5_00006.1_g00019.1,
Sme2.5_00083.1_g00015.1, Sme2.5_07367.1_g00002.1, Sme2.5_04147.1_g00009.1, Sme2.5_11901.1_g00001.1, Sme2.5_04190.1_g00006.1, Sme2.5_11981.1_g00001.1, Sme2.5_05089.1_g00002.1, Sme2.5_11256.1_g00003.1, Sme2.5_01656.1_g00002.1, Sme2.5_01855.1_g00003.1, Sme2.5_09425.1_g00001.1, Sme2.5_03225.1_g00002.1, Sme2.5_04086.1_g00002.1, Sme2.5_00666.1_g00011.1, Sme2.5_13327.1_g00001.1, Sme2.5_22068.1_g00001.1, Sme2.5_14437.1_g00001.1, Sme2.5_06746.1_g00001.1, Sme2.5_01357.1_g00007.1, Sme2.5_07154.1_g00004.1, Sme2.5_06041.1_g00005.1, Sme2.5_00549.1_g00001.1, Sme2.5_05301.1_g00001.1, Sme2.5_10494.1_g00002.1, Sme2.5_10641.1_g00003.1,
Sme2.5_07463.1_g00005.1, Sme2.5_00380.1_g00005.1, Sme2.5_09969.1_g00001.1, Sme2.5_00839.1_g00004.1, Sme2.5_01225.1_g00004.1, Sme2.5_00346.1_g00004.1, Sme2.5_00892.1_g00009.1, Sme2.5_02845.1_g00002.1, Sme2.5_01098.1_g00011.1, Sme2.5_02899.1_g00005.1, Sme2.5_00135.1_g00020.1, Sme2.5_04506.1_g00005.1, Sme2.5_06564.1_g00010.1, Sme2.5_04171.1_g00005.1
